Organism: Sulfuritortus calidifontis. Proteins placed by automatic annotation (unreviewed entries).

Sub-pathway: FAD from FMN
Step 1 of 1: FAD synthase (EC 2.7.7.2); riboflavin kinase (EC 2.7.1.26). Genes: EDC61_101217 (A0A4R3JZ44)
  FMN + ATP + H(+) = FAD + diphosphate [RHEA:17237]
  riboflavin + ATP = FMN + ADP + H(+) [RHEA:14357]

Pathway: FAD biosynthesis (cofactor biosynthesis) in Sulfuritortus calidifontis.
